A KEGG organism pathway
Organism: Pseudomonas kermanshahensis (Prokaryotes > Bacteria > other Gammaproteobacteria > Pseudomonas)
The steps and any description are KEGG's general ones. This genome's genes are matched to them by orthology.
Only part of this genome's gene assignments is listed here.

Reactions
* Urea => CO2. Urea + H2O <=> CO2 + 2 Ammonia (R00131, EC 3.5.1.5). Catalysed by urease subunit alpha: ureC (PZ739_12450); urease subunit beta: PZ739_12445; urease subunit gamma: PZ739_12440.
* Urea => HCO3-. Urea + 2 H2O <=> HCO3- + 2 Ammonia (R13420, EC 3.5.1.5). Catalysed by urease subunit alpha: ureC; urease subunit beta: PZ739_12445; urease subunit gamma: PZ739_12440.

The pathway described above: Atrazine degradation - Pseudomonas kermanshahensis
KEGG pathway pkm00791
Class: Metabolism > Xenobiotics biodegradation and metabolism
